Ribosome 30S subunit in Ehrlichia chaffeensis Arkansas

Genome GCF_000013145.1 (Alphaproteobacteria); 20 of 21 orthologous groups present.

- RpsA, Ribosomal protein S1 (COG0539): ECH_RS01635 (WP_011452573.1, 567 aa)
- RpsB, Ribosomal protein S2 (COG0052): ECH_RS02140 (WP_006010913.1, 288 aa)
- RpsC, Ribosomal protein S3 (COG0092): ECH_RS01700 (WP_011452582.1, 211 aa)
- RpsD, Ribosomal protein S4 or related protein (COG0522): ECH_RS03755 (WP_006010739.1, 202 aa)
- RpsE, Ribosomal protein S5 (COG0098): ECH_RS01755 (WP_011452593.1, 174 aa)
- RpsF, Ribosomal protein S6 (COG0360): ECH_RS01245 (WP_006011331.1, 109 aa)
- RpsG, Ribosomal protein S7 (COG0049): ECH_RS03940 (WP_006010361.1, 160 aa)
- RpsH, Ribosomal protein S8 (COG0096): ECH_RS01740 (WP_011452590.1, 132 aa)
- RpsI, Ribosomal protein S9 (COG0103): ECH_RS04160 (WP_006010335.1, 152 aa)
- RpsJ, Ribosomal protein S10 (COG0051): ECH_RS01665 (WP_011452575.1, 108 aa)
- RpsK, Ribosomal protein S11 (COG0100): ECH_RS01780 (WP_011452598.1, 126 aa)
- RpsL, Ribosomal protein S12 (COG0048): ECH_RS03945 (WP_006010363.1, 123 aa)
- RpsM, Ribosomal protein S13 (COG0099): ECH_RS01775 (WP_011452597.1, 123 aa)
- RpsN, Ribosomal protein S14 (COG0199): ECH_RS01735 (WP_011452589.1, 101 aa)
- RpsO, Ribosomal protein S15P/S13E (COG0184): ECH_RS03020 (WP_006010429.1, 93 aa)
- RpsP, Ribosomal protein S16 (COG0228): ECH_RS00800 (WP_006010456.1, 87 aa)
- RpsQ, Ribosomal protein S17 (COG0186): ECH_RS01715 (WP_044233236.1, 83 aa)
- RpsR, Ribosomal protein S18 (COG0238): ECH_RS01250 (WP_006011333.1, 95 aa)
- RpsS, Ribosomal protein S19 (COG0185): ECH_RS01690 (WP_011452580.1, 93 aa)
- RpsT, Ribosomal protein S20 (COG0268): ECH_RS00325 (WP_006010781.1, 95 aa)
Not found in this genome: RpsU (COG0828)
